Fructose and mannose metabolism - Lodderomyces elongisporus
KEGG pathway lel00051
Organism: Lodderomyces elongisporus (Eukaryotes > Fungi > Ascomycetes > Pichiomycetes)
Derived from the reference map by orthology, which does not show that the pathway is active here.
Class: Metabolism > Carbohydrate metabolism

GDP-Man biosynthesis, Man => GDP-Man (module M01015, complete in this genome):
Step 1: D-Mannose => D-Mannose 6-phosphate. ATP + D-Mannose <=> ADP + D-Mannose 6-phosphate (R01326, EC 2.7.1.1). Catalysed by hexokinase: HXK2 (PVL30_002616), GLK1 (PVL30_002803), NAG5 (PVL30_003153).
Step 2: D-Mannose 6-phosphate <=> D-Mannose 1-phosphate (R01818, EC 5.4.2.8). Catalysed by phosphomannomutase: PMM1 (PVL30_001589).
Step 3: D-Mannose 1-phosphate => GDP-mannose. GTP + D-Mannose 1-phosphate <=> Diphosphate + GDP-mannose (R00885, EC 2.7.7.13). Catalysed by mannose-1-phosphate guanylyltransferase: MPG1 (PVL30_003774).

Further reactions:
- D-Fructose 6-phosphate <=> D-Mannose 6-phosphate. D-Mannose 6-phosphate <=> D-Fructose 6-phosphate (R00772, EC 5.3.1.8). Catalysed by mannose-6-phosphate isomerase: PMI1 (PVL30_003338).
- D-Fructose => D-Fructose 6-phosphate. ATP + D-Fructose <=> ADP + D-Fructose 6-phosphate (R00760, EC 2.7.1.1). Catalysed by hexokinase: HXK2, GLK1, NAG5.
- D-Fructose 6-phosphate => D-Fructose 1,6-bisphosphate. ATP + D-Fructose 6-phosphate <=> ADP + D-Fructose 1,6-bisphosphate (R00756, EC 2.7.1.11). Catalysed by 6-phosphofructokinase 1: PFK1 (PVL30_004863), PFK2 (PVL30_005194).
- D-Fructose 1,6-bisphosphate => D-Fructose 6-phosphate. D-Fructose 1,6-bisphosphate + H2O <=> D-Fructose 6-phosphate + Orthophosphate (R00762, EC 3.1.3.11). Catalysed by fructose-1,6-bisphosphatase I: FBP1 (PVL30_003782).
- D-Fructose 1,6-bisphosphate <=> D-Glyceraldehyde 3-phosphate. D-Fructose 1,6-bisphosphate <=> Glycerone phosphate + D-Glyceraldehyde 3-phosphate (R01068, EC 4.1.2.13). Catalysed by fructose-bisphosphate aldolase, class II: FBA1 (PVL30_004063).
- D-Glyceraldehyde 3-phosphate <=> Glycerone phosphate (R01015, EC 5.3.1.1). Catalysed by triosephosphate isomerase (TIM): TPI1 (PVL30_003767).
- D-Fructose 6-phosphate => beta-D-Fructose 2,6-bisphosphate. ATP + D-Fructose 6-phosphate <=> ADP + beta-D-Fructose 2,6-bisphosphate (R13202, EC 2.7.1.105). Catalysed by 6-phosphofructo-2-kinase: PFK26 (PVL30_000499), PVL30_000751.
- beta-D-Fructose 2,6-bisphosphate => D-Fructose 6-phosphate. beta-D-Fructose 2,6-bisphosphate + H2O <=> D-Fructose 6-phosphate + Orthophosphate (R00763, EC 3.1.3.46). Catalysed by 6-phosphofructo-2-kinase / fructose-2,6-biphosphatase 2: FBP26 (PVL30_002601); 6-phosphofructo-2-kinase / fructose-2,6-biphosphatase 4: PVL30_001611.
- D-Fructose 1-phosphate <=> Glycerone phosphate + D-Glyceraldehyde (R02568, EC 4.1.2.13). Catalysed by fructose-bisphosphate aldolase, class II: FBA1.
- D-Glyceraldehyde => D-Glyceraldehyde 3-phosphate. ATP + D-Glyceraldehyde <=> ADP + D-Glyceraldehyde 3-phosphate (R01059, EC 2.7.1.28). Catalysed by triose/dihydroxyacetone kinase / FAD-AMP lyase (cyclizing): DAK2 (PVL30_003077).
- L-Sorbose => D-Sorbitol. D-Sorbitol + NADP+ <=> L-Sorbose + NADPH + H+ (R07346, EC 1.1.1.289). Catalysed by sorbose reductase: PVL30_002653, SOU1 (PVL30_004479), SOU2 (PVL30_004480).

Modules complete in this genome:
- GDP-Man biosynthesis, Man => GDP-Man (M01015)
- GDP-Man biosynthesis, Fru-6P => GDP-Man (M01000)
